Organism: Leptospirillum ferriphilum YSK. Proteins placed by automatic annotation (unreviewed entries).

Sub-pathway: prephenate from chorismate
Step 1 of 1: chorismate mutase (EC 5.4.99.5); prephenate dehydratase (EC 4.2.1.51). Genes: Y981_07165 (A0A059XUT5)
  chorismate = prephenate [RHEA:13897]
  prephenate + H(+) = 3-phenylpyruvate + CO2 + H2O [RHEA:21648]

Pathway: prephenate biosynthesis (metabolic intermediate biosynthesis) in Leptospirillum ferriphilum YSK.
